Oxidative phosphorylation in Undibacterium pigrum

Class: Energy metabolism. Proteins placed by automatic annotation (unreviewed entries).

Member: cytochrome-c oxidase (EC 7.1.1.9). Genes: DFR42_106177 (A0A318J6M7), DFR42_101164 (A0A318JH96)
  4 Fe(II)-[cytochrome c] + O2 + 8 H(+)(in) = 4 Fe(III)-[cytochrome c] + 2 H2O + 4 H(+)(out) [RHEA:11436]
Other members. Genes: DFR42_101167 (A0A318JFG2)
